Organism: Micromonospora carbonacea. Proteins placed by automatic annotation (unreviewed entries).

Sub-pathway: FAD from FMN
Step 1 of 1: FAD synthase (EC 2.7.7.2); riboflavin kinase (EC 2.7.1.26). Genes: GA0070563_103351 (A0A1C4WFV7)
  FMN + ATP + H(+) = FAD + diphosphate [RHEA:17237]
  riboflavin + ATP = FMN + ADP + H(+) [RHEA:14357]

Pathway: FAD biosynthesis (cofactor biosynthesis) in Micromonospora carbonacea.
